UDP-alpha-D-glucuronate biosynthesis in Clavibacter phaseoli

Class: Nucleotide-sugar biosynthesis. Proteins placed by automatic annotation (unreviewed entries).

Sub-pathway: UDP-alpha-D-glucuronate from UDP-alpha-D-glucose
Step 1 of 1: UDP-glucose 6-dehydrogenase (EC 1.1.1.22). Genes: ITJ42_01615 (A0A8I0S8Y6)
  UDP-alpha-D-glucose + 2 NAD(+) + H2O = UDP-alpha-D-glucuronate + 2 NADH + 3 H(+) [RHEA:23596]
